Severe drought

Organism: Sorghum bicolor
Source: Plant Reactome R-SBI-9928831

Inferred computationally, by protein orthology, from the curated rice pathway; names of forms and residue numbers follow that pathway's proteins.

Parent pathway: Flowering under drought stress

Steps (the source gives no order; links and order are inferred where one step's product is used by another):

Reaction 1: Expression of RCN1
Outputs: Homologues of RCN1
Compartment: nucleoplasm
Activators (+): LOC8077354
Where:
  Homologues of RCN1 = any of LOC8058543, LOC8074895
Leads to: step 2

Reaction 2: Translocation of RCN1
Homologues of RCN1 [nucleoplasm] -> Homologues of RCN1 [cytosol]
Leads to: step 3

Reaction 3: Formation of RCN:14-3-3 tetramer
2 LOC110436948 + 2 Homologues of RCN1 -> RCN:14-3-3 tetramer
Compartment: cytosol
Where:
  RCN:14-3-3 tetramer = complex of 2 LOC110436948, 2 Homologues of RCN1
Leads to: step 4

Reaction 4: Translocation of RCN:14-3-3 tetramer
RCN:14-3-3 tetramer [cytosol] -> RCN:14-3-3 tetramer [nucleoplasm]
Leads to: step 5

Reaction 5: Formation of florigen repression complex
RCN:14-3-3 tetramer + 2 phospho-SORBI_3002G280800 (LOC8063325) -> Florigen repression complex
Compartment: nucleoplasm
Where:
  phospho-SORBI_3002G280800 (LOC8063325): with phosphorylated residue
  Florigen repression complex = complex of RCN:14-3-3 tetramer, 2 phospho-SORBI_3002G280800 (LOC8063325)

Reaction 6: Expression of ABF1
Outputs: LOC8062379
Compartment: nucleoplasm
Leads to: step 8

Reaction 7: Expression of WRKY104
Outputs: Homologues of WRKY104
Compartment: nucleoplasm
Where:
  Homologues of WRKY104 = any of LOC8081486, LOC8074856
Leads to: step 8

Reaction 8: Expression of Ehd1
Outputs: LOC8070517
Compartment: nucleoplasm
Inhibitors (-): LOC8062379 | Homologues of WRKY104

Members (9): LOC110436948, LOC8058543, LOC8062379, LOC8063325, LOC8070517, LOC8074856, LOC8074895, LOC8077354, LOC8081486